L-valine biosynthesis in Streptomyces sparsogenes DSM 40356

Class: Amino-acid biosynthesis. Proteins placed by automatic annotation (unreviewed entries).

Sub-pathway: L-valine from pyruvate
Step 1 of 4: acetolactate synthase (EC 2.2.1.6). Genes: ilvH (SPAR_05675, A0A1R1SQA1), SPAR_05680 (A0A1R1SQJ3)
  2 pyruvate + H(+) = (2S)-2-acetolactate + CO2 [RHEA:25249]
Step 2 of 4: ketol-acid reductoisomerase (NADP(+)) (EC 1.1.1.86); ketol-acid reductoisomerase [NAD(P)(+)] (EC 1.1.1.383). Genes: ilvC (SPAR_05670, A0A1R1SQC2)
  (2R)-2,3-dihydroxy-3-methylbutanoate + NADP(+) = (2S)-2-acetolactate + NADPH + H(+) [RHEA:22068]
  (2R,3R)-2,3-dihydroxy-3-methylpentanoate + NADP(+) = (S)-2-ethyl-2-hydroxy-3-oxobutanoate + NADPH + H(+) [RHEA:13493]
Step 3 of 4: dihydroxy-acid dehydratase (EC 4.2.1.9). Genes: ilvD (SPAR_16147, A0A1R1SJE9)
  (2R,3R)-2,3-dihydroxy-3-methylpentanoate = (S)-3-methyl-2-oxopentanoate + H2O [RHEA:27694]
  (2R)-2,3-dihydroxy-3-methylbutanoate = 3-methyl-2-oxobutanoate + H2O [RHEA:24809]
Step 4 of 4: branched-chain-amino-acid transaminase (EC 2.6.1.42). Genes: SPAR_25716 (A0A1R1SE43)
  L-leucine + 2-oxoglutarate = 4-methyl-2-oxopentanoate + L-glutamate [RHEA:18321]
  L-isoleucine + 2-oxoglutarate = (S)-3-methyl-2-oxopentanoate + L-glutamate [RHEA:24801]
  L-valine + 2-oxoglutarate = 3-methyl-2-oxobutanoate + L-glutamate [RHEA:24813]
Step 4 of 4: branched-chain-amino-acid transaminase (EC 2.6.1.42). Genes: SPAR_05535 (A0A1R1SQF4)
  L-valine + 2-oxoglutarate = 3-methyl-2-oxobutanoate + L-glutamate [RHEA:24813]
  L-leucine + 2-oxoglutarate = 4-methyl-2-oxopentanoate + L-glutamate [RHEA:18321]
  L-isoleucine + 2-oxoglutarate = (S)-3-methyl-2-oxopentanoate + L-glutamate [RHEA:24801]
